A KEGG organism pathway
Organism: Leifsonia xyli subsp. xyli CTCB07 (Prokaryotes > Bacteria > Actinomycetota > Leifsonia)
Derived from the reference map by orthology, which does not show that the pathway is active here.

## Reaction sequence 1 (genes listed for only part of it)
1. Acetyl-CoA <=> Malonyl-CoA. ATP + Acetyl-CoA + HCO3- <=> ADP + Orthophosphate + Malonyl-CoA (R00742, EC 6.4.1.2). Catalysed by acetyl-CoA/propionyl-CoA/long-chain acyl-CoA carboxylase, biotin carboxylase, biotin carboxyl carrier protein: accC (Lxx04730).
2. Malonyl-CoA => Malonyl-[acyl-carrier protein]. Malonyl-CoA + Acyl-carrier protein <=> CoA + Malonyl-[acyl-carrier protein] (R01626, EC 2.3.1.39). Catalysed by [acyl-carrier-protein] S-malonyltransferase: fabD (Lxx12720).
3. From the substrate of step 1: Acetyl-CoA => Acetyl-[acyl-carrier protein]. Reaction R01624. No gene is listed for this step.
4. Acetyl-[acyl-carrier protein] + Malonyl-[acyl-carrier protein] => Acetoacetyl-[acp]. Acetyl-[acyl-carrier protein] + Malonyl-[acyl-carrier protein] <=> Acetoacetyl-[acp] + CO2 + Acyl-carrier protein (R04355, EC 2.3.1.179). Catalysed by 3-oxoacyl-[acyl-carrier-protein] synthase II: fabF (Lxx12750).
  Alternative to steps 3-4: Acetyl-CoA + Malonyl-[acyl-carrier protein] => Acetoacetyl-[acp]. Acetyl-CoA + Malonyl-[acyl-carrier protein] <=> Acetoacetyl-[acp] + CoA + CO2 (R10707, EC 2.3.1.180). Catalysed by 3-oxoacyl-[acyl-carrier-protein] synthase III: fabH (Lxx12730).

## Further reactions
  Acetoacetyl-[acp] <=> (3R)-3-Hydroxybutanoyl-[acyl-carrier protein]. (3R)-3-Hydroxybutanoyl-[acyl-carrier protein] + NADP+ <=> Acetoacetyl-[acp] + NADPH + H+ (R04533, EC 1.1.1.100). Catalysed by 3-oxoacyl-[acyl-carrier protein] reductase: fabG (Lxx11740).
  Butyryl-[acp] + Malonyl-[acyl-carrier protein] => 3-Oxohexanoyl-[acp]. Butyryl-[acp] + Malonyl-[acyl-carrier protein] <=> 3-Oxohexanoyl-[acp] + CO2 + Acyl-carrier protein (R04952, EC 2.3.1.179). Catalysed by 3-oxoacyl-[acyl-carrier-protein] synthase II: fabF.
  3-Oxohexanoyl-[acp] <=> (3R)-3-Hydroxyhexanoyl-[acyl-carrier protein]. (3R)-3-Hydroxyhexanoyl-[acyl-carrier protein] + NADP+ <=> 3-Oxohexanoyl-[acp] + NADPH + H+ (R04953, EC 1.1.1.100). Catalysed by 3-oxoacyl-[acyl-carrier protein] reductase: fabG.
  Hexanoyl-[acp] + Malonyl-[acyl-carrier protein] => 3-Oxooctanoyl-[acp]. Hexanoyl-[acp] + Malonyl-[acyl-carrier protein] <=> 3-Oxooctanoyl-[acp] + CO2 + Acyl-carrier protein (R04957, EC 2.3.1.179). Catalysed by 3-oxoacyl-[acyl-carrier-protein] synthase II: fabF.
  3-Oxooctanoyl-[acp] <=> (3R)-3-Hydroxyoctanoyl-[acyl-carrier protein]. (3R)-3-Hydroxyoctanoyl-[acyl-carrier protein] + NADP+ <=> 3-Oxooctanoyl-[acp] + NADPH + H+ (R04536, EC 1.1.1.100). Catalysed by 3-oxoacyl-[acyl-carrier protein] reductase: fabG.
  Octanoyl-[acp] + Malonyl-[acyl-carrier protein] => 3-Oxodecanoyl-[acp]. Octanoyl-[acp] + Malonyl-[acyl-carrier protein] <=> 3-Oxodecanoyl-[acp] + CO2 + Acyl-carrier protein (R04960, EC 2.3.1.179). Catalysed by 3-oxoacyl-[acyl-carrier-protein] synthase II: fabF.
  3-Oxodecanoyl-[acp] <=> (3R)-3-Hydroxydecanoyl-[acyl-carrier protein]. (3R)-3-Hydroxydecanoyl-[acyl-carrier protein] + NADP+ <=> 3-Oxodecanoyl-[acp] + NADPH (R04534, EC 1.1.1.100). Catalysed by 3-oxoacyl-[acyl-carrier protein] reductase: fabG.
  Decanoyl-[acp] + Malonyl-[acyl-carrier protein] => 3-Oxododecanoyl-[acp]. Decanoyl-[acp] + Malonyl-[acyl-carrier protein] <=> 3-Oxododecanoyl-[acp] + CO2 + Acyl-carrier protein (R04963, EC 2.3.1.179). Catalysed by 3-oxoacyl-[acyl-carrier-protein] synthase II: fabF.
  3-Oxododecanoyl-[acp] <=> (3R)-3-Hydroxydodecanoyl-[acyl-carrier protein]. (3R)-3-Hydroxydodecanoyl-[acyl-carrier protein] + NADP+ <=> 3-Oxododecanoyl-[acp] + NADPH + H+ (R04964, EC 1.1.1.100). Catalysed by 3-oxoacyl-[acyl-carrier protein] reductase: fabG.
  Dodecanoyl-[acyl-carrier protein] + Malonyl-[acyl-carrier protein] => 3-Oxotetradecanoyl-[acp]. Dodecanoyl-[acyl-carrier protein] + Malonyl-[acyl-carrier protein] <=> 3-Oxotetradecanoyl-[acp] + CO2 + Acyl-carrier protein (R04726, EC 2.3.1.179). Catalysed by 3-oxoacyl-[acyl-carrier-protein] synthase II: fabF.
  3-Oxotetradecanoyl-[acp] <=> (3R)-3-Hydroxytetradecanoyl-[acyl-carrier protein]. (3R)-3-Hydroxytetradecanoyl-[acyl-carrier protein] + NADP+ <=> 3-Oxotetradecanoyl-[acp] + NADPH + H+ (R04566, EC 1.1.1.100). Catalysed by 3-oxoacyl-[acyl-carrier protein] reductase: fabG.
  Tetradecanoyl-[acp] + Malonyl-[acyl-carrier protein] => 3-Oxohexadecanoyl-[acp]. Tetradecanoyl-[acp] + Malonyl-[acyl-carrier protein] <=> 3-Oxohexadecanoyl-[acp] + CO2 + Acyl-carrier protein (R04968, EC 2.3.1.179). Catalysed by 3-oxoacyl-[acyl-carrier-protein] synthase II: fabF.
  3-Oxohexadecanoyl-[acp] <=> (3R)-3-Hydroxypalmitoyl-[acyl-carrier protein]. (3R)-3-Hydroxypalmitoyl-[acyl-carrier protein] + NADP+ <=> 3-Oxohexadecanoyl-[acp] + NADPH + H+ (R04543, EC 1.1.1.100). Catalysed by 3-oxoacyl-[acyl-carrier protein] reductase: fabG.
  Hexadecanoic acid => Palmitoyl-CoA. ATP + Hexadecanoic acid + CoA <=> AMP + Palmitoyl-CoA + Diphosphate (R01280, EC 6.2.1.3). Catalysed by long-chain-fatty-acid---CoA ligase: fadD (Lxx15440).
  Acyl-[acyl-carrier protein] + Malonyl-[acyl-carrier protein] => 3-Oxoacyl-[acyl-carrier protein]. Acyl-[acyl-carrier protein] + Malonyl-[acyl-carrier protein] <=> 3-Oxoacyl-[acyl-carrier protein] + CO2 + Acyl-carrier protein (R02768, EC 2.3.1.179). Catalysed by 3-oxoacyl-[acyl-carrier-protein] synthase II: fabF.
  3-Oxoacyl-[acyl-carrier protein] <=> (3R)-3-Hydroxyacyl-[acyl-carrier protein]. (3R)-3-Hydroxyacyl-[acyl-carrier protein] + NADP+ <=> 3-Oxoacyl-[acyl-carrier protein] + NADPH + H+ (R02767, EC 1.1.1.100). Catalysed by 3-oxoacyl-[acyl-carrier protein] reductase: fabG.
  Hexadecanoyl-[acp] + Malonyl-[acyl-carrier protein] => 3-Oxostearoyl-[acp]. Hexadecanoyl-[acp] + Malonyl-[acyl-carrier protein] <=> 3-Oxostearoyl-[acp] + Acyl-carrier protein + CO2 (R07762, EC 2.3.1.179). Catalysed by 3-oxoacyl-[acyl-carrier-protein] synthase II: fabF.
  3-Oxostearoyl-[acp] <=> (3R)-3-Hydroxyoctadecanoyl-[acyl-carrier protein]. 3-Oxostearoyl-[acp] + NADPH + H+ <=> (3R)-3-Hydroxyoctadecanoyl-[acyl-carrier protein] + NADP+ (R07763, EC 1.1.1.100). Catalysed by 3-oxoacyl-[acyl-carrier protein] reductase: fabG.
  Long-chain fatty acid => Long-chain acyl-CoA. ATP + Long-chain fatty acid + CoA <=> AMP + Diphosphate + Long-chain acyl-CoA (R00390, EC 6.2.1.3). Catalysed by long-chain-fatty-acid---CoA ligase: fadD.

## Other genes on the map
  acpP (Lxx12740): acyl carrier protein [K02078]

Name of this pathway: Fatty acid biosynthesis - Leifsonia xyli subsp. xyli CTCB07
KEGG pathway lxx00061
Class: Metabolism > Lipid metabolism

## Modules complete in this genome
  beta-Oxidation, acyl-CoA synthesis (M00086)
